Organism: Calamus simplicifolius
Source: MapMan bin assignment (PLAZA 5.0)

Subunit alpha (2):
CALSI_Maker00029993, CALSI_Maker00039952

Subunit beta (1):
CALSI_Maker00022480

MapMan bin: Redox homeostasis > thiol-based redox regulation > thioredoxin reductase activities > ferredoxin-dependent thioredoxin reductase (FTR) complex
Identifier: 10.4.1.2
Parent bin: Redox homeostasis > thiol-based redox regulation > thioredoxin reductase activities
Child terms with annotated genes: Redox homeostasis > thiol-based redox regulation > thioredoxin reductase activities > ferredoxin-dependent thioredoxin reductase (FTR) complex > subunit alpha (2); Redox homeostasis > thiol-based redox regulation > thioredoxin reductase activities > ferredoxin-dependent thioredoxin reductase (FTR) complex > subunit beta (1)
